Sulfate assimilation in Calypte anna

Class: Sulfur metabolism. Proteins placed by automatic annotation (unreviewed entries).

Other members. Genes: N300_08659 (A0A091HM93), N300_07561 (A0A091IF27)
